Aromatic amino acid biosynthesis in Ketobacter alkanivorans GI5

Genome GCF_002863865.1 (Gammaproteobacteria); 17 of 23 orthologous groups present.

- AroG1, 3-deoxy-D-arabino-heptulosonate 7-phosphate (DAHP) synthase (COG0722; EC 2.5.1.54): Kalk_RS01325 (WP_101892496.1, 355 aa)
  D-erythrose 4-phosphate + phosphoenolpyruvate + H2O = 7-phospho-2-dehydro-3-deoxy-D-arabino-heptonate + phosphate
- AroB, 3-dehydroquinate synthetase (COG0337; EC 4.2.3.4): Kalk_RS15690 (WP_101895148.1, 361 aa)
  7-phospho-2-dehydro-3-deoxy-D-arabino-heptonate = 3-dehydroquinate + phosphate
- AroQ, 3-dehydroquinate dehydratase (COG0757; EC 4.2.1.10): Kalk_RS15465 (WP_101895105.1, 147 aa)
  3-dehydroquinate = 3-dehydroshikimate + H2O
- AroE, Shikimate 5-dehydrogenase (COG0169; EC 1.1.1.25): Kalk_RS11375 (WP_101894364.1, 273 aa)
  shikimate + NADP(+) = 3-dehydroshikimate + NADPH + H(+)
- AroK, Shikimate kinase (COG0703; EC 2.7.1.71): Kalk_RS08230 (WP_101893765.1, 172 aa), Kalk_RS15685 (WP_101895147.1, 173 aa)
  shikimate + ATP = 3-phosphoshikimate + ADP + H(+)
- AroA, 5-enolpyruvylshikimate-3-phosphate synthase (COG0128; EC 2.5.1.19): Kalk_RS03675 (WP_233716807.1, 738 aa)
  3-phosphoshikimate + phosphoenolpyruvate = 5-O-(1-carboxyvinyl)-3-phosphoshikimate + phosphate
- AroC, Chorismate synthase (COG0082; EC 4.2.3.5): Kalk_RS01735 (WP_101896171.1, 367 aa)
  5-O-(1-carboxyvinyl)-3-phosphoshikimate = chorismate + phosphate
- PheA, Chorismate mutase (COG1605; EC 5.4.99.5): Kalk_RS03685 (WP_101892912.1, 366 aa)
  chorismate = prephenate
- PheA2, Prephenate dehydratase (COG0077; EC 4.2.1.51): Kalk_RS03685 (WP_101892912.1, 366 aa)
  prephenate + H(+) = 3-phenylpyruvate + CO2 + H2O
- TyrA, Prephenate dehydrogenase (COG0287; EC 1.3.1.12): Kalk_RS03675 (WP_233716807.1, 738 aa)
  prephenate + NAD(+) = 3-(4-hydroxyphenyl)pyruvate + CO2 + NADH
- TrpE, Anthranilate/para-aminobenzoate synthases component I (COG0147): Kalk_RS01270 (WP_101892485.1, 445 aa), Kalk_RS15825 (WP_101895175.1, 494 aa)
- PabA, Anthranilate/para-aminobenzoate synthase component II (glutamine amidotransferase) (COG0512): Kalk_RS15830 (WP_101895176.1, 192 aa)
- TrpD, Anthranilate phosphoribosyltransferase glycosyltransferase domain (COG0547; EC 2.4.2.18): Kalk_RS00035 (WP_233716749.1, 338 aa), Kalk_RS15835 (WP_101895177.1, 345 aa)
  N-(5-phospho-beta-D-ribosyl)anthranilate + diphosphate = 5-phospho-alpha-D-ribose 1-diphosphate + anthranilate
- TrpF, Phosphoribosylanthranilate isomerase (COG0135; EC 5.3.1.24): Kalk_RS01620 (WP_101892546.1, 206 aa)
  N-(5-phospho-beta-D-ribosyl)anthranilate = 1-(2-carboxyphenylamino)-1-deoxy-D-ribulose 5-phosphate
- TrpC, Indole-3-glycerol phosphate synthase (COG0134; EC 4.1.1.48): Kalk_RS15840 (WP_101895178.1, 278 aa)
  1-(2-carboxyphenylamino)-1-deoxy-D-ribulose 5-phosphate + H(+) = (1S,2R)-1-C-(indol-3-yl)glycerol 3-phosphate + CO2 + H2O
- TrpA, Tryptophan synthase alpha chain (COG0159; EC 4.2.1.20): Kalk_RS01610 (WP_101892544.1, 267 aa)
  (1S,2R)-1-C-(indol-3-yl)glycerol 3-phosphate + L-serine = D-glyceraldehyde 3-phosphate + L-tryptophan + H2O
- TrpB, Tryptophan synthase beta chain (COG0133; EC 4.2.1.20): Kalk_RS01615 (WP_101892545.1, 404 aa)
  (1S,2R)-1-C-(indol-3-yl)glycerol 3-phosphate + L-serine = D-glyceraldehyde 3-phosphate + L-tryptophan + H2O
Not found in this genome: AroGA (COG2876), AroG2 (COG3200), AroD (COG0710), AroK2 (COG1685), AroH (COG4401), TrpB2 (COG1350)
